Pathway: Carbapenem biosynthesis - Nibricoccus aquaticus HZ-65
KEGG pathway vbh00332
Organism: Nibricoccus aquaticus HZ-65 (Prokaryotes > Bacteria > Verrucomicrobiota > Nibricoccus)
Projected from a reference pathway through KEGG orthologs, so not all of it need apply to this organism.
Class: Metabolism > Biosynthesis of other secondary metabolites

Carbapenems are broad-spectrum beta-lactam antibiotics, which are often considered as the antibiotics of last resort. A naturally occurring carbapenem, thienamycin, was first discovered in Streptomyces cattleya. This diagram shows how a simple carbapenem, carbapenem-3-carboxylate, is synthesized from malonyl-CoA and pyrroline-5-carboxylate. For structurally complex carbapenems, such as thienamycin, olivanic acid, epi-thienamycin and carbapenems of the OA-6129 group, uncertainty remains about the mechanism and timing for the inversion of the C-5 carbapenam bridgehead, the desaturation of the C-2/C-3 bond and the attachment of the C-2 and C-6 side chains.

Reactions
* L-Glutamate => L-Glutamyl 5-phosphate. ATP + L-Glutamate <=> ADP + L-Glutamyl 5-phosphate (R00239, EC 2.7.2.11). Catalysed by glutamate 5-kinase: proB (CMV30_13390).
* L-Glutamyl 5-phosphate => L-Glutamate 5-semialdehyde. L-Glutamate 5-semialdehyde + Orthophosphate + NADP+ <=> L-Glutamyl 5-phosphate + NADPH + H+ (R03313, EC 1.2.1.41). Catalysed by glutamate-5-semialdehyde dehydrogenase: CMV30_04680.
